L-tryptophan degradation via kynurenine pathway in Maritalea myrionectae

Class: Amino-acid degradation. Proteins placed by automatic annotation (unreviewed entries).

Sub-pathway: L-kynurenine from L-tryptophan
Step 1 of 2: tryptophan 2,3-dioxygenase (EC 1.13.11.11). Genes: kynA (MXMO3_02968, A0A2R4MHY0)
  L-tryptophan + O2 = N-formyl-L-kynurenine [RHEA:24536]
